Valine, leucine and isoleucine biosynthesis - Kingella kingae
KEGG pathway kki00290
Organism: Kingella kingae (Prokaryotes > Bacteria > Betaproteobacteria > Kingella)
Genes are placed on KEGG's reference pathway by orthology. The organism may not use every step.
Only part of this genome's gene assignments is listed here.
Class: Metabolism > Amino acid metabolism

Valine/isoleucine biosynthesis, pyruvate => valine / 2-oxobutanoate => isoleucine (module M00019, complete in this genome):
1. Pyruvate => (S)-2-Acetolactate. (S)-2-Acetolactate + CO2 <=> 2 Pyruvate (R00226, EC 2.2.1.6). Catalysed by acetolactate synthase I/II/III large subunit: ilvI (KKKWG1_1217); acetolactate synthase I/III small subunit: ilvH (KKKWG1_1216).
2. (S)-2-Acetolactate <=> 3-Hydroxy-3-methyl-2-oxobutanoic acid (R05071, EC 1.1.1.86). Catalysed by ketol-acid reductoisomerase: ilvC (KKKWG1_1458).
3. 3-Hydroxy-3-methyl-2-oxobutanoic acid <=> (R)-2,3-Dihydroxy-3-methylbutanoate. (R)-2,3-Dihydroxy-3-methylbutanoate + NADP+ <=> 3-Hydroxy-3-methyl-2-oxobutanoic acid + NADPH + H+ (R04440, EC 1.1.1.86). Catalysed by ketol-acid reductoisomerase: ilvC.
  Alternative to steps 2-3: (S)-2-Acetolactate => (R)-2,3-Dihydroxy-3-methylbutanoate. (R)-2,3-Dihydroxy-3-methylbutanoate + NADP+ <=> (S)-2-Acetolactate + NADPH + H+ (R04439, EC 1.1.1.86). Catalysed by ketol-acid reductoisomerase: ilvC.
4. (R)-2,3-Dihydroxy-3-methylbutanoate => 3-Methyl-2-oxobutanoic acid. (R)-2,3-Dihydroxy-3-methylbutanoate <=> 3-Methyl-2-oxobutanoic acid + H2O (R04441, EC 4.2.1.9). Catalysed by dihydroxy-acid dehydratase: ilvD (KKKWG1_0181).
5. 3-Methyl-2-oxobutanoic acid => L-Valine. L-Valine + 2-Oxoglutarate <=> 3-Methyl-2-oxobutanoic acid + L-Glutamate (R01214, EC 2.6.1.42). Catalysed by branched-chain amino acid aminotransferase: ilvE (KKKWG1_0685).
6. New starting compound: 2-Oxobutanoate => (S)-2-Aceto-2-hydroxybutanoate. Pyruvate + 2-Oxobutanoate <=> (S)-2-Aceto-2-hydroxybutanoate + CO2 (R08648, EC 2.2.1.6). Catalysed by acetolactate synthase I/II/III large subunit: ilvI; acetolactate synthase I/III small subunit: ilvH.
7. (S)-2-Aceto-2-hydroxybutanoate <=> (R)-3-Hydroxy-3-methyl-2-oxopentanoate (R05069, EC 1.1.1.86). Catalysed by ketol-acid reductoisomerase: ilvC.
8. (R)-3-Hydroxy-3-methyl-2-oxopentanoate <=> (R)-2,3-Dihydroxy-3-methylpentanoate. (R)-2,3-Dihydroxy-3-methylpentanoate + NADP+ <=> (R)-3-Hydroxy-3-methyl-2-oxopentanoate + NADPH + H+ (R05068, EC 1.1.1.86). Catalysed by ketol-acid reductoisomerase: ilvC.
9. (R)-2,3-Dihydroxy-3-methylpentanoate => (S)-3-Methyl-2-oxopentanoic acid. (R)-2,3-Dihydroxy-3-methylpentanoate <=> (S)-3-Methyl-2-oxopentanoic acid + H2O (R05070, EC 4.2.1.9). Catalysed by dihydroxy-acid dehydratase: ilvD.
10. (S)-3-Methyl-2-oxopentanoic acid => L-Isoleucine. L-Isoleucine + 2-Oxoglutarate <=> (S)-3-Methyl-2-oxopentanoic acid + L-Glutamate (R02199, EC 2.6.1.42). Catalysed by branched-chain amino acid aminotransferase: ilvE.

Leucine biosynthesis, 2-oxoisovalerate => 2-oxoisocaproate (module M00432, complete in this genome):
1. 3-Methyl-2-oxobutanoic acid + Acetyl-CoA => alpha-Isopropylmalate. alpha-Isopropylmalate + CoA <=> Acetyl-CoA + 3-Methyl-2-oxobutanoic acid + H2O (R01213, EC 2.3.3.13). Catalysed by 2-isopropylmalate synthase: leuA (KKKWG1_2205).
2. alpha-Isopropylmalate <=> (2R,3S)-3-Isopropylmalate. alpha-Isopropylmalate <=> 2-Isopropylmaleate + H2O (R03968, EC 4.2.1.33). Catalysed by 3-isopropylmalate/(R)-2-methylmalate dehydratase large subunit: leuC (KKKWG1_1995); 3-isopropylmalate/(R)-2-methylmalate dehydratase small subunit: leuD (KKKWG1_1998). Then: (2R,3S)-3-Isopropylmalate <=> 2-Isopropylmaleate + H2O (R04001, EC 4.2.1.33). Catalysed by 3-isopropylmalate/(R)-2-methylmalate dehydratase large subunit: leuC; 3-isopropylmalate/(R)-2-methylmalate dehydratase small subunit: leuD.
3. (2R,3S)-3-Isopropylmalate => 4-Methyl-2-oxopentanoate. (2R,3S)-3-Isopropylmalate + NAD+ <=> (2S)-2-Isopropyl-3-oxosuccinate + NADH + H+ (R04426, EC 1.1.1.85). Catalysed by 3-isopropylmalate dehydrogenase: leuB (KKKWG1_0676). Then: 4-Methyl-2-oxopentanoate + CO2 <=> (2S)-2-Isopropyl-3-oxosuccinate (R01652). Non-enzymatic.

Isoleucine biosynthesis, pyruvate => 2-oxobutanoate (module M00535, partly present):
1. Pyruvate => (R)-2-Methylmalate. Reaction R07399.
2. (R)-2-Methylmalate => 2-Methylmaleate. (R)-2-Methylmalate <=> 2-Methylmaleate + H2O (R03896, EC 4.2.1.35). Catalysed by 3-isopropylmalate/(R)-2-methylmalate dehydratase large subunit: leuC; 3-isopropylmalate/(R)-2-methylmalate dehydratase small subunit: leuD.
3. 2-Methylmaleate => D-erythro-3-Methylmalate. 2-Methylmaleate + H2O <=> D-erythro-3-Methylmalate (R03898, EC 4.2.1.35). Catalysed by 3-isopropylmalate/(R)-2-methylmalate dehydratase large subunit: leuC; 3-isopropylmalate/(R)-2-methylmalate dehydratase small subunit: leuD.
4. D-erythro-3-Methylmalate => 2-Oxobutanoate. 2-Oxobutanoate + CO2 + NADH + H+ <=> D-erythro-3-Methylmalate + NAD+ (R00994, EC 1.1.1.85). Catalysed by 3-isopropylmalate dehydrogenase: leuB.

Further reactions:
  L-Threonine => 2-Oxobutanoate. L-Threonine <=> 2-Oxobutanoate + Ammonia (R00996, EC 4.3.1.19). Catalysed by threonine dehydratase: ilvA (KKKWG1_1199).
  3-Methyl-2-oxobutanoic acid <=> L-Valine. L-Valine + Pyruvate <=> 3-Methyl-2-oxobutanoic acid + L-Alanine (R01215, EC 2.6.1.66). Catalysed by valine--pyruvate aminotransferase: avtA (KKKWG1_0610).
  L-Leucine <=> 4-Methyl-2-oxopentanoate. L-Leucine + 2-Oxoglutarate <=> 4-Methyl-2-oxopentanoate + L-Glutamate (R01090, EC 2.6.1.42). Catalysed by branched-chain amino acid aminotransferase: ilvE.

Modules complete in this genome:
  Valine/isoleucine biosynthesis, pyruvate => valine / 2-oxobutanoate => isoleucine (M00019)
  Isoleucine biosynthesis, threonine => 2-oxobutanoate => isoleucine (M00570)
  Leucine biosynthesis, 2-oxoisovalerate => 2-oxoisocaproate (M00432)
